A KEGG organism pathway
Organism: Rufibacter radiotolerans (Prokaryotes > Bacteria > Bacteroidota > Rufibacter)
Derived from the reference map by orthology, which does not show that the pathway is active here.
Only part of this genome's gene assignments is listed here.

Reactions:
3-Chloro-2-methyldienelactone => 3-Chloro-2-methylmaleylacetate. 3-Chloro-2-methyldienelactone + H2O <=> 3-Chloro-2-methylmaleylacetate (R09220, EC 3.1.1.45). Catalysed by carboxymethylenebutenolidase: TH63_04155.
2-Chloro-5-methyl-cis-dienelactone => 2-Chloro-5-methylmaleylacetate. 2-Chloro-5-methyl-cis-dienelactone + H2O <=> 2-Chloro-5-methylmaleylacetate (R09222, EC 3.1.1.45). Catalysed by carboxymethylenebutenolidase: TH63_04155.

Name of this pathway: Toluene degradation - Rufibacter radiotolerans
KEGG pathway ruf00623
Class: Metabolism > Xenobiotics biodegradation and metabolism
